Carbohydrates and related molecules in Loktanella pyoseonensis DSM 21424
Subsystem of EMBL GEMs Loktanella pyoseonensis DSM 21424, a genome-scale metabolic model of Loktanella pyoseonensis DSM 21424. It holds 10 reactions and 5 genes.
The model file names no subsystems; reactions are grouped by the subsystem or pathway that their identifiers have in BiGG, VMH, KEGG or MetaCyc, so a group may be only a fragment of its pathway.

1. Aldehyde dehydrogenase  propanal  NAD (ALDD3)
   H2O + NAD+ + Propanal -> 2 H+ + NADH + Propionate (n-C3:0)  (cytosol)
   Genes: WP_090113882.1

2. Aldehyde dehydrogenase  aminoacetaldehyde  NAD (ALDD31_1)
   H2O + NAD+ + Aminoacetaldehyde -> Glycine + H+ + NADH  (cytosol)
   Genes: WP_090113882.1

3. Aldehyde dehydrogenase  hexanal  NAD (ALDD6), EC 1.2.1.3, 1.2.1.36, 1.2.1.48
   H2O + NAD+ + Hexanal -> 2 H+ + Hexanoate (n-C6:0) + NADH  (cytosol)
   Genes: WP_090113882.1

4. Arabinose reductase (ARABRr), EC 1.1.1.2, 1.1.1.21
   L-Arabinose + H+ + NADPH <-> NADP+ + L Arabinitol  (cytosol)
   Genes: WP_090112489.1

5. FORAMD, EC 3.5.1.49
   H2O + Formamide -> Formate + Ammonium  (cytosol)
   Genes: WP_090112631.1

6. Glyoxalate carboligase (GLXCBL), EC 4.1.1.47
   2 Glyoxylate + H+ -> CO2 + 2 Hydroxy 3 oxopropanoate  (cytosol)

7. 2 hydroxy 3 oxopropionate reductase  NAD (HOXPRx), EC 1.1.1, 1.1.1.60
   (R)-Glycerate + NAD+ <-> H+ + NADH + 2 Hydroxy 3 oxopropanoate  (cytosol)
   Genes: WP_090109647.1

8. Inositol catabolic reactions  lumped (INSCR)
   ATP + 2-Inosose -> ADP + Dihydroxyacetone phosphate + 2 H+ + Malonate semialdehyde  (cytosol)

9. Methyl cis aconitase (MCA)
   2-Methylcitrate <-> Methylisocitrate  (cytosol)

10. Maltodextrin glucosidase  dextrin (MLTG6)
   2 H2O + Dextrin -> 2 D-Glucose  (cytosol)
   Genes: WP_090111324.1